L-arabinose degradation via L-ribulose in Larkinella rosea

Class: Carbohydrate degradation. Proteins placed by automatic annotation (unreviewed entries).

Sub-pathway: D-xylulose 5-phosphate from L-arabinose (bacterial route)
Step 1 of 3: L-arabinose isomerase (EC 5.3.1.4). Genes: araA (EHT25_05555, A0A3P1C349)
  beta-L-arabinopyranose = L-ribulose [RHEA:14821]
Step 2 of 3: ribulokinase (EC 2.7.1.16). Genes: araB (EHT25_05550, A0A3P1C2F3)
  D-ribulose + ATP = D-ribulose 5-phosphate + ADP + H(+) [RHEA:17601]
  L-ribulose + ATP = L-ribulose 5-phosphate + ADP + H(+) [RHEA:22072]
